Urea cycle in Lentinula edodes

Class: Nitrogen metabolism. Proteins placed by automatic annotation (unreviewed entries).

Sub-pathway: L-ornithine and urea from L-arginine
Step 1 of 1: arginase (EC 3.5.3.1). Genes: LENED_010071 (A0A1Q3ELD9)
  L-arginine + H2O = urea + L-ornithine [RHEA:20569]
